Organism: Allium sativum
Source: MapMan bin assignment (PLAZA 5.0)

Genes assigned to this bin (21):
Asa0G05746, Asa1G00118, Asa1G00630, Asa1G04176, Asa2G03085, Asa2G04200, Asa2G04933, Asa3G01666, Asa3G03564, Asa4G04107, Asa5G01546, Asa5G02537, Asa5G02538, Asa6G02841, Asa6G05115, Asa6G05119, Asa6G05493, Asa6G07030, Asa7G01419, Asa8G01113, Asa8G05143

MapMan bin: RNA biosynthesis > transcriptional regulation > C2C2 transcription factor superfamily > GATA trancription factor families > transcription factor (A/B-GATA)
Identifier: 15.5.1.3.1
Parent bin: RNA biosynthesis > transcriptional regulation > C2C2 transcription factor superfamily > GATA trancription factor families
